Protein biosynthesis > ribosome biogenesis > small ribosomal subunit (SSU) > SSU processome > pre-40S ribosomal subunit nuclear assembly > UtpA module > assembly factor (UTP10)
Physcomitrium patens, MapMan bin assignment (MapMan store resource 542)

Identifier: 17.1.3.2.1.2.2
Parent bin: Protein biosynthesis > ribosome biogenesis > small ribosomal subunit (SSU) > SSU processome > pre-40S ribosomal subunit nuclear assembly > UtpA module

Genes assigned to this bin (1):
- pp3c3_10580v3.1
